Fructose and mannose metabolism in Microtetraspora malaysiensis NBRC 100735
Subsystem of EMBL GEMs Microtetraspora malaysiensis NBRC 100735, a genome-scale metabolic model of Microtetraspora malaysiensis NBRC 100735. It holds 4 reactions and 5 genes.
The model file names no subsystems; reactions are grouped by the subsystem or pathway that their identifiers have in BiGG, VMH, KEGG or MetaCyc, so a group may be only a fragment of its pathway.

- D-Fructose 1-phosphate <-> Dihydroxyacetone phosphate + D-Glyceraldehyde in the cytosol. D Fructose 1 phosphate D glyceraldehyde 3 phosphate lyase (EC 4.1.2.13), encoded by WP_067134864.1 or WP_067135726.1.
- GTP + H+ + D-Mannose 1-phosphate -> GDP-D-mannose + Diphosphate in the cytosol. Mannose 1 phosphate guanylyltransferase (EC 2.7.7.13), encoded by WP_067133546.1 or WP_084258748.1.
- H+ [extracellular space] + L-Rhamnose [extracellular space] -> H+ [cytosol] + L-Rhamnose [cytosol]. L-rhamnose transport via proton symport, no gene assigned.
- NAD+ + D-Sorbitol -> D-Fructose + H+ + NADH in the cytosol. D sorbitol dehydrogenase  D fructose producing (EC 1.1.1.15), encoded by WP_067134970.1.

Genes: WP_067134864.1, WP_067135726.1, WP_067133546.1, WP_084258748.1, WP_067134970.1